# Ascorbate and aldarate metabolism - Subdoligranulum variabile
KEGG pathway svj00053
Organism: Subdoligranulum variabile (Prokaryotes > Bacteria > Clostridia > Subdoligranulum)
The steps and any description are KEGG's general ones. This genome's genes are matched to them by orthology.
Class: Metabolism > Carbohydrate metabolism

[UDP-GlcA/GalA biosynthesis, UDP-Glc => UDP-GlcA => UDP-GalA (module M00999, complete in this genome)]
1) UDP-glucose => UDP-glucuronate. UDP-glucose + H2O + 2 NAD+ <=> UDP-glucuronate + 2 NADH + 2 H+ (R00286, EC 1.1.1.22). Catalysed by UDPglucose 6-dehydrogenase: NQ490_08305.
2) UDP-glucuronate <=> UDP-D-galacturonate (R01385, EC 5.1.3.6). Catalysed by UDP-glucuronate 4-epimerase: NQ490_08295.

[Further reactions]
* L-Ribulose 5-phosphate <=> D-Xylulose 5-phosphate (R05850, EC 5.1.3.4). Catalysed by L-ribulose-5-phosphate 4-epimerase: NQ490_09275.
* D-Glucuronolactone <=> D-Glucarate. D-Glucuronolactone + NAD+ + 2 H2O <=> D-Glucarate + NADH + H+ (R02957, EC 1.2.1.3). Catalysed by aldehyde dehydrogenase (NAD+): NQ490_04925.
* 2,5-Dioxopentanoate <=> 2-Oxoglutarate. 2,5-Dioxopentanoate + NADP+ + H2O <=> 2-Oxoglutarate + NADPH + H+ (R00264, EC 1.2.1.3). Catalysed by aldehyde dehydrogenase (NAD+): NQ490_04925.

[Modules complete in this genome]
* UDP-GlcA/GalA biosynthesis, UDP-Glc => UDP-GlcA => UDP-GalA (M00999)
